One subsystem of AGORA2 Lachnospiraceae nov ERR2221097, a genome-scale metabolic model of Lachnospiraceae nov ERR2221097, version 2.01: 6 reactions and 8 genes.
Reactions are grouped by the subsystem they have in other AGORA2 strains.

- D-Fructose 1-phosphate ⇌ Dihydroxyacetone phosphate + D-Glyceraldehyde in the cytoplasm. D-Fructose 1-Phosphate D-Glyceraldehyde-3-Phosphate-Lyase (EC 4.1.2.13), encoded by ERR2221097.contigs.RAST.CDS.1608 or ERR2221097.contigs.RAST.CDS.2275 or ERR2221097.contigs.RAST.CDS.1791.
- D-Mannitol 1-phosphate + NAD+ ⇌ D-Fructose 6-phosphate + H+ + NADH in the cytoplasm. mannitol-1-phosphate 5-dehydrogenase (EC 1.1.1.17), encoded by ERR2221097.contigs.RAST.CDS.2286.
- D-Mannose 6-phosphate ⇌ D-Fructose 6-phosphate in the cytoplasm. Mannose-6-Phosphate Isomerase (EC 5.3.1.8), encoded by ERR2221097.contigs.RAST.CDS.3034.
- NAD+ + D-Sorbitol 6-phosphate ⇌ D-Fructose 6-phosphate + H+ + NADH in the cytoplasm. sorbitol-6-phosphate dehydrogenase (EC 1.1.1.140), encoded by ERR2221097.contigs.RAST.CDS.2348.
- H2O + mannotriose (beta-1,4) ⇌ D-Galactose + Melibiose in the cytoplasm. Alpha-galactosidase (EC 3.2.1.22), encoded by ERR2221097.contigs.RAST.CDS.1822.
- D-Mannose 1-phosphate ⇌ D-Mannose 6-phosphate in the cytoplasm. Phosphomannomutase (EC 5.4.2.8), encoded by ERR2221097.contigs.RAST.CDS.2278.

Genes: ERR2221097.contigs.RAST.CDS.1608, ERR2221097.contigs.RAST.CDS.2275, ERR2221097.contigs.RAST.CDS.1791, ERR2221097.contigs.RAST.CDS.2286, ERR2221097.contigs.RAST.CDS.3034, ERR2221097.contigs.RAST.CDS.1822, ERR2221097.contigs.RAST.CDS.2278, ERR2221097.contigs.RAST.CDS.2348

Subsystem: Fructose and mannose metabolism